Pathway: Glycosylphosphatidylinositol (GPI)-anchor biosynthesis - Platalea leucorodia (Eurasian spoonbill)
KEGG pathway plec00563
Organism: Platalea leucorodia (Eurasian spoonbill) (Eukaryotes > Animals > Birds > Pelecaniformes)
Derived from the reference map by orthology, which does not show that the pathway is active here.
Only part of this genome's gene assignments is listed here.
Class: Metabolism > Glycan biosynthesis and metabolism

Cell surface proteins can be attached to the cell membrane via the glycolipid structure called glycosylphosphatidylinositol (GPI) anchor. Hundreds of GPI-anchored proteins have been identified in many eukaryotes ranging from protozoa and fungi to mammals. All protein-linked GPI anchors share a common core structure, characterized by the substructure Man (a1-4) GlcN (a1-6) myo-inositol-1P-lipid. Biosynthesis of GPI anchors proceeds in three stages: (i) preassembly of a GPI precursor in the ER membrane, (ii) attachment of the GPI to the C-terminus of a newly synthesized protein in the lumen of the ER, and (iii) lipid remodeling and/or carbohydrate side-chain modifications in the ER and the Golgi. Defects of GPI anchor biosynthesis gene result in a genetic disorder, paroxysmal nocturnal hemoglobinuria.

## Reactions
1-Phosphatidyl-D-myo-inositol => (GlcNAc)1 (Ino-P)1. UDP-N-acetyl-D-glucosamine + 1-Phosphatidyl-D-myo-inositol <=> UDP + G00143 (R05916, EC 2.4.1.198). Catalysed by phosphatidylinositol N-acetylglucosaminyltransferase subunit Q: PIGQ (309591291).
(GlcNAc)1 (Ino-P)1 => (GlcN)1 (Ino-P)1. G00143 + H2O <=> G00144 + Acetate (R05917, EC 3.5.1.89). Catalysed by N-acetylglucosaminylphosphatidylinositol deacetylase: PIGL (309598244).
(GlcN)1 (Ino(acyl)-P)1 (Man)2 <=> (GlcN)1 (Ino(acyl)-P)1 (Man)2 (EtN)1 (P)1. G13128 + Phosphatidylethanolamine <=> G00148 + 1,2-Diacyl-sn-glycerol (R12351, EC 2.7.-.-). Catalysed by GPI ethanolamine phosphate transferase 1: PIGN (309594621).
(GlcN)1 (Ino(acyl)-P)1 (Man)3 (EtN)1 (P)1 => (GlcN)1 (Ino(acyl)-P)1 (Man)3 (EtN)2 (P)2. Phosphatidylethanolamine + G00149 <=> 1,2-Diacyl-sn-glycerol + G13044 (R08107, EC 2.7.-.-). Catalysed by GPI ethanolamine phosphate transferase 2/3 subunit F: PIGF (309587928).
(GlcN)1 (Ino(acyl)-P)1 (Man)3 (EtN)2 (P)2 => (GlcN)1 (Ino(acyl)-P)1 (Man)3 (EtN)3 (P)3. Phosphatidylethanolamine + G13044 <=> 1,2-Diacyl-sn-glycerol + G13152 (R12702, EC 2.7.-.-). Catalysed by GPI ethanolamine phosphate transferase 2/3 subunit F: PIGF.
(GlcN)1 (Ino(acyl)-P)1 (Man)4 (EtN)1 (P)1 + Phosphatidylethanolamine => (GlcN)1 (Ino(acyl)-P)1 (Man)4 (EtN)2 (P)2. Phosphatidylethanolamine + G00140 <=> 1,2-Diacyl-sn-glycerol + G00141 (R05923, EC 2.7.-.-). Catalysed by GPI ethanolamine phosphate transferase 2/3 subunit F: PIGF.
(GlcN)1 (Ino(acyl)-P)1 (Man)4 (EtN)2 (P)2 + Phosphatidylethanolamine => (GlcN)1 (Ino(acyl)-P)1 (Man)4 (EtN)3 (P)3. Phosphatidylethanolamine + G00141 <=> 1,2-Diacyl-sn-glycerol + G00151 (R05924, EC 2.7.-.-). Catalysed by GPI ethanolamine phosphate transferase 2/3 subunit F: PIGF.
(GlcN)1 (Man)3 (EtN)2 (P)2 (protein)1 (Ino-P)1 => (GalNAc)1 (GlcN)1 (Man)3 (EtN)2 (P)2 (protein)1 (Ino-P)1. UDP-N-acetyl-D-galactosamine + G13046 <=> UDP + G13350 (R13390). Catalysed by post-GPI attachment to proteins factor 4: PGAP4 (309602817).

## Other genes on the map
PIGK (309591728): GPI-anchor transamidase subunit K [K05290]
